Arginine and proline metabolism in Paeniclostridium sordellii SSCC18392
Subsystem of AGORA2 Paeniclostridium sordellii SSCC18392, a genome-scale metabolic model of Paeniclostridium sordellii SSCC18392, version 2.01. It holds 16 reactions and 32 genes.
Reactions are grouped by the subsystem they have in other AGORA2 strains.

1. 5-Aminopentanoate:lipoate oxidoreductase (cyclizing) (5APTLPO), EC 1.4.1.12, 1.21.4.1
   5-Aminopentanoate + Lipoate ⇌ dihydrolipoate + H+ + D-proline  (cytoplasm)
   Genes: Paeniclostridium_sordellii_SSCC18392__.RAST.CDS.2735 or Paeniclostridium_sordellii_SSCC18392__.RAST.CDS.2736 or Paeniclostridium_sordellii_SSCC18392__.RAST.CDS.2734 or Paeniclostridium_sordellii_SSCC18392__.RAST.CDS.2738 or Paeniclostridium_sordellii_SSCC18392__.RAST.CDS.2733 or Paeniclostridium_sordellii_SSCC18392__.RAST.CDS.2733 or Paeniclostridium_sordellii_SSCC18392__.RAST.CDS.2734 or Paeniclostridium_sordellii_SSCC18392__.RAST.CDS.2738

2. proline racemase (PROLR), EC 5.1.1.4
   L-proline ⇌ D-proline  (cytoplasm)
   Genes: Paeniclostridium_sordellii_SSCC18392__.RAST.CDS.2732

3. 5-deoxyadenosine nuclosidase (5DOAN)
   5-Deoxyadenosine + H2O → 5-deoxyribose + Adenine  (cytoplasm)

4. Adenosylmethionine Decarboxylase (ADMDC), EC 4.1.1.50
   S-Adenosyl-L-methionine + H+ → S-Adenosylmethioninamine + CO2  (cytoplasm)
   Genes: Paeniclostridium_sordellii_SSCC18392__.RAST.CDS.1871

5. Arginine deiminase (ARGDA), EC 3.5.3.6
   L-arginine + H2O → L-citrulline + Ammonium  (cytoplasm)
   Genes: Paeniclostridium_sordellii_SSCC18392__.RAST.CDS.1880

6. arginine decarboxylase (ARGDC), EC 4.1.1.19
   L-arginine + H+ → agmatinium(2+) + CO2  (cytoplasm)
   Genes: Paeniclostridium_sordellii_SSCC18392__.RAST.CDS.1872

7. agmatinase (AGMT), EC 3.5.3.11
   agmatinium(2+) + H2O → Putrescine + Urea  (cytoplasm)
   Genes: Paeniclostridium_sordellii_SSCC18392__.RAST.CDS.1869

8. urease (UREA), EC 3.5.1.5
   H2O + 2 H+ + Urea → CO2 + 2 Ammonium  (cytoplasm)
   Genes: (Paeniclostridium_sordellii_SSCC18392__.RAST.CDS.935 and Paeniclostridium_sordellii_SSCC18392__.RAST.CDS.934 and Paeniclostridium_sordellii_SSCC18392__.RAST.CDS.936) or (Paeniclostridium_sordellii_SSCC18392__.RAST.CDS.932 and Paeniclostridium_sordellii_SSCC18392__.RAST.CDS.930 and unknown gene and Paeniclostridium_sordellii_SSCC18392__.RAST.CDS.931)

9. Carbamate kinase (CBMKr), EC 2.7.2.2
   ATP + CO2 + Ammonium ⇌ ADP + Carbamoyl phosphate + 2 H+  (cytoplasm)
   Genes: Paeniclostridium_sordellii_SSCC18392__.RAST.CDS.1878

10. L-Erythro-4-Hydroxyglutamate:2-Oxoglutarate Aminotransferase (EHGLAT), EC 2.6.1.1
   2-Oxoglutarate + erythro-4-hydroxy-L-glutamate(1-) → 4-hydroxy-2-oxoglutarate(2-) + L-glutamate  (cytoplasm)
   Genes: Paeniclostridium_sordellii_SSCC18392__.RAST.CDS.2411 or Paeniclostridium_sordellii_SSCC18392__.RAST.CDS.2659 or Paeniclostridium_sordellii_SSCC18392__.RAST.CDS.2284 or Paeniclostridium_sordellii_SSCC18392__.RAST.CDS.110 or Paeniclostridium_sordellii_SSCC18392__.RAST.CDS.3244 or Paeniclostridium_sordellii_SSCC18392__.RAST.CDS.1936 or Paeniclostridium_sordellii_SSCC18392__.RAST.CDS.642 or Paeniclostridium_sordellii_SSCC18392__.RAST.CDS.288 or Paeniclostridium_sordellii_SSCC18392__.RAST.CDS.2198

11. methylthioadenosine nucleosidase (MTAN), EC 3.2.2.16
   5-Methylthioadenosine + H2O → 5-Methylthio-D-ribose + Adenine  (cytoplasm)
   Genes: (Paeniclostridium_sordellii_SSCC18392__.RAST.CDS.1817 or Paeniclostridium_sordellii_SSCC18392__.RAST.CDS.2531 or Paeniclostridium_sordellii_SSCC18392__.RAST.CDS.1556 or Paeniclostridium_sordellii_SSCC18392__.RAST.CDS.1667) and (Paeniclostridium_sordellii_SSCC18392__.RAST.CDS.1667 or Paeniclostridium_sordellii_SSCC18392__.RAST.CDS.1556 or Paeniclostridium_sordellii_SSCC18392__.RAST.CDS.1817 or Paeniclostridium_sordellii_SSCC18392__.RAST.CDS.2531)

12. ornithine cyclodeaminase (ORNCD), EC 4.3.1.12
   Ornithine → Ammonium + L-proline  (cytoplasm)
   Genes: Paeniclostridium_sordellii_SSCC18392__.RAST.CDS.447

13. L-ProlineNADP+ 5-oxidoreductase (P5CRyr), EC 1.5.1.2
   NADP+ + L-proline ⇌ 1-Pyrroline-5-carboxylate + 2 H+ + NADPH  (cytoplasm)
   Genes: Paeniclostridium_sordellii_SSCC18392__.RAST.CDS.366

14. L-ProlineNAD+ 5-Oxidoreductase (PRO1x), EC 1.5.1.2, 1.5.99.8
   NAD+ + L-proline → 1-Pyrroline-5-carboxylate + 2 H+ + NADH  (cytoplasm)
   Genes: Paeniclostridium_sordellii_SSCC18392__.RAST.CDS.366

15. Proline Dehydrogenase (PROD2), EC 1.5.-.-, 1.5.99.8
   FAD + L-proline → 1-Pyrroline-5-carboxylate + FADH2 + H+  (cytoplasm)

16. Proline dehydrogenase (trans-4-Hydroxy-L-proline) (PROD3), EC 1.5.99.8
   trans-4-hydroxy-L-proline + FAD ⇌ L-1-Pyrroline-3-hydroxy-5-carboxylate + FADH2 + H+  (cytoplasm)

Genes: Paeniclostridium_sordellii_SSCC18392__.RAST.CDS.2735, Paeniclostridium_sordellii_SSCC18392__.RAST.CDS.2736, Paeniclostridium_sordellii_SSCC18392__.RAST.CDS.2734, Paeniclostridium_sordellii_SSCC18392__.RAST.CDS.2738, Paeniclostridium_sordellii_SSCC18392__.RAST.CDS.2733, Paeniclostridium_sordellii_SSCC18392__.RAST.CDS.1871, Paeniclostridium_sordellii_SSCC18392__.RAST.CDS.1869, Paeniclostridium_sordellii_SSCC18392__.RAST.CDS.1880, Paeniclostridium_sordellii_SSCC18392__.RAST.CDS.1872, Paeniclostridium_sordellii_SSCC18392__.RAST.CDS.1878, Paeniclostridium_sordellii_SSCC18392__.RAST.CDS.2411, Paeniclostridium_sordellii_SSCC18392__.RAST.CDS.2659, Paeniclostridium_sordellii_SSCC18392__.RAST.CDS.2284, Paeniclostridium_sordellii_SSCC18392__.RAST.CDS.110, Paeniclostridium_sordellii_SSCC18392__.RAST.CDS.3244, Paeniclostridium_sordellii_SSCC18392__.RAST.CDS.1936, Paeniclostridium_sordellii_SSCC18392__.RAST.CDS.642, Paeniclostridium_sordellii_SSCC18392__.RAST.CDS.288, Paeniclostridium_sordellii_SSCC18392__.RAST.CDS.2198, Paeniclostridium_sordellii_SSCC18392__.RAST.CDS.1817, Paeniclostridium_sordellii_SSCC18392__.RAST.CDS.2531, Paeniclostridium_sordellii_SSCC18392__.RAST.CDS.1556, Paeniclostridium_sordellii_SSCC18392__.RAST.CDS.1667, Paeniclostridium_sordellii_SSCC18392__.RAST.CDS.447, Paeniclostridium_sordellii_SSCC18392__.RAST.CDS.366, Paeniclostridium_sordellii_SSCC18392__.RAST.CDS.2732, Paeniclostridium_sordellii_SSCC18392__.RAST.CDS.935, Paeniclostridium_sordellii_SSCC18392__.RAST.CDS.934, Paeniclostridium_sordellii_SSCC18392__.RAST.CDS.936, Paeniclostridium_sordellii_SSCC18392__.RAST.CDS.932, Paeniclostridium_sordellii_SSCC18392__.RAST.CDS.930, Paeniclostridium_sordellii_SSCC18392__.RAST.CDS.931